Pathway: Cobalamin transport and metabolism - Leishmania panamensis
KEGG pathway lpan04980
Organism: Leishmania panamensis (Eukaryotes > Protists > Euglenozoa > Kinetoplasts)
Genes are placed on KEGG's reference pathway by orthology. The organism may not use every step.
Only part of this genome's gene assignments is listed here.
Class: Organismal Systems > Digestive system

## Genes
- LPMP_340100: hypothetical protein [K14617]
